# Protein modification > targeting peptide maturation > endomembrane system > SPC endoplasmic signal peptidase complex

Organism: Miscanthus sinensis
Source: MapMan bin assignment (PLAZA 5.0)

Protein modification > targeting peptide maturation > endomembrane system > SPC endoplasmic signal peptidase complex > catalytic component SEC11 (6):
- Misin15G072700
- Misin14G051500
- Misin16G117700
- Misin17G124100
- MisinT030900
- Misin07G554400

Protein modification > targeting peptide maturation > endomembrane system > SPC endoplasmic signal peptidase complex > component SPCs1 (5):
Misin01G145500, Misin02G116200, Misin02G478600, Misin05G026700, Misin13G164500

Protein modification > targeting peptide maturation > endomembrane system > SPC endoplasmic signal peptidase complex > component SPCs2 (2):
Misin11G091400, Misin12G095100

Protein modification > targeting peptide maturation > endomembrane system > SPC endoplasmic signal peptidase complex > component SPCs3 (4):
Misin04G275400, Misin03G254500, Misin05G075700, Misin06G070500

Identifier: 18.11.1.1
Parent bin: Protein modification > targeting peptide maturation > endomembrane system
Child terms with annotated genes: Protein modification > targeting peptide maturation > endomembrane system > SPC endoplasmic signal peptidase complex > catalytic component SEC11 (6); Protein modification > targeting peptide maturation > endomembrane system > SPC endoplasmic signal peptidase complex > component SPCs1 (5); Protein modification > targeting peptide maturation > endomembrane system > SPC endoplasmic signal peptidase complex > component SPCs2 (2); Protein modification > targeting peptide maturation > endomembrane system > SPC endoplasmic signal peptidase complex > component SPCs3 (4)
